A KEGG organism pathway
Organism: Globicephala melas (long-finned pilot whale) (Eukaryotes > Animals > Mammals > Artiodactyla)
The steps and any description are KEGG's general ones. This genome's genes are matched to them by orthology.

[Interactions and regulation (reference wiring, genes placed by orthology)]
  GRM7 activates GNAI1 group (GNAI1, GNAI2, GNAI3, GNAO1, GNB1, GNB2, GNB4, GNB5, GNG3, GNG4, GNG5, GNG7, GNG8, GNG10, GNG12, GNG14, GNG13, GNGT2, 115853693 [GNG11], 115853512 [GNGT1]).
  GNAI1 group activates KCNJ3.
  GNAI1 group inhibits ADCY1 group (ADCY1, ADCY2, ADCY3, ADCY4, ADCY5, ADCY6, ADCY7, ADCY8, ADCY9) and CACNA1A.
  ADCY1 group activates 3',5'-Cyclic AMP.
  3',5'-Cyclic AMP activates PRKACB/PRKACA.
  KCNJ3 inhibits CACNA1A.
  LZTS3 binds SHANK2/SHANK1/SHANK3.
  SHANK2/SHANK1/SHANK3 binds HOMER1/HOMER2/HOMER3.
  HOMER1/HOMER2/HOMER3 binds HOMER1/HOMER2/HOMER3.
  HOMER1/HOMER2/HOMER3 binds GRM1/GRM5.
  GRM1/GRM5 activates GRIN1 group (GRIN1, GRIN2A, GRIN2B, GRIN2C, GRIN2D, GRIN3A, GRIN3B), TRPC1, GNAQ and GNAS/138842343 [GNAS].
  GRM1/GRM5 binds HOMER1/HOMER2/HOMER3.
  GRM1/GRM5 binds NCDN.
  GRIN1 group binds DLG4.
  DLG4 binds DLGAP1.
  DLGAP1 binds SHANK2/SHANK1/SHANK3.
  GNAS/138842343 [GNAS] activates ADCY1 group.
  ADCY1 group activates L-Glutamine.
  L-Glutamine activates PRKACB/PRKACA.
  GNAQ activates PLCB3 group (PLCB3, PLCB2, PLCB4, PLCB1).
  PLCB3 group activates D-myo-Inositol 1,4,5-trisphosphate and Diacylglycerol.
  Diacylglycerol activates PRKCA/PRKCB/PRKCG.
  PRKCA/PRKCB/PRKCG activates PLA2G4B group (PLA2G4B, PLA2G4F, PLA2G4D, PLA2G4E, PLA2G4A), PLD2/PLD1 and MAPK1/MAPK3.
  D-myo-Inositol 1,4,5-trisphosphate activates ITPR1/ITPR2.
  HOMER1/HOMER2/HOMER3 binds ITPR1/ITPR2.
  PPP3CC group (PPP3CC, PPP3CB, PPP3CA, PPP3R1) activates GRM1/GRM5.
  L-Glutamate activates GRM5, GRM3, GRM4/GRM8, GRM2/GRM3, GRIK1 group (GRIK1, GRIK2, GRIK3, GRIK4, GRIK5, 115862376 [GRIK5]), GRIA1 group (GRIA1, GRIA2, GRIA3, GRIA4), GRIN1 group, GRM1/GRM5, GRM4/GRM6 and GRM7/GRM8.
  GRM2/GRM3 activates GNAI1 group and GRK2/GRK3.
  GRM4/GRM8 activates GNAI1 group.
  GRM2/GRM3 activates GNAI2 group (GNAI1, GNAI2, GNAI3, GNAO1).
  GNAI2 group inhibits ADCY1 group.
  GRM7/GRM8 activates GNAI2 group.
  GRM4/GRM6 activates GNAI2 group.
  Calcium cation activates PRKCA/PRKCB/PRKCG.

[Genes]
  GRK2 (115840465): beta-adrenergic-receptor kinase [K00910; EC 2.7.11.15]
  GRK3 (115855422): beta-adrenergic-receptor kinase [K00910; EC 2.7.11.15]
  PLD2 (115856120): (RefSeq) phospholipase D2 [K01115; EC 3.1.4.4]
  PLD1 (115856926): (RefSeq) phospholipase D1 isoform X2 [K01115; EC 3.1.4.4]
  GLS2 (115858589): glutaminase [K01425; EC 3.5.1.2]
  GLUL (115847608): glutamine synthetase [K01915; EC 6.3.1.2]
  PRKCA (115842743): (RefSeq) protein kinase C alpha type [K02677; EC 2.7.11.13]
  CACNA1A (115865532): voltage-dependent calcium channel P/Q type alpha-1A [K04344]
  PRKACB (115858306): protein kinase A [K04345; EC 2.7.11.11]
  PRKACA (115865255): protein kinase A [K04345; EC 2.7.11.11]
  GNG12 (115858246): guanine nucleotide-binding protein G(I)/G(S)/G(O) subunit gamma-12 [K04347]
  GNG14 (115865304): guanine nucleotide-binding protein G(I)/G(S)/G(O) subunit gamma-12 [K04347]
  PPP3CC (115840115): serine/threonine-protein phosphatase 2B catalytic subunit [K04348; EC 3.1.3.16]
  PPP3CB (115856381): serine/threonine-protein phosphatase 2B catalytic subunit [K04348; EC 3.1.3.16]
  PPP3CA (115858048): serine/threonine-protein phosphatase 2B catalytic subunit [K04348; EC 3.1.3.16]
  MAPK1 (115841907): mitogen-activated protein kinase 1/3 [K04371; EC 2.7.11.24]
  MAPK3 (115861165): mitogen-activated protein kinase 1/3 [K04371; EC 2.7.11.24]
  GNAO1 (115847844): guanine nucleotide-binding protein G(o) subunit alpha [K04534]
  GNB1 (115865985): guanine nucleotide-binding protein G(I)/G(S)/G(T) subunit beta-1 [K04536]
  GNB2 (115846800): guanine nucleotide-binding protein G(I)/G(S)/G(T) subunit beta-2 [K04537]
  GNB4 (115856659): guanine nucleotide-binding protein subunit beta-4 [K04538]
  GNB5 (115864751): guanine nucleotide-binding protein subunit beta-5 [K04539]
  GNG3 (115840632): guanine nucleotide-binding protein G(I)/G(S)/G(O) subunit gamma-3 [K04540]
  GNG4 (115843514): guanine nucleotide-binding protein G(I)/G(S)/G(O) subunit gamma-4 [K04541]
  GNG5 (115858310): guanine nucleotide-binding protein G(I)/G(S)/G(O) subunit gamma-5 [K04542]
  GNG7 (115846726): guanine nucleotide-binding protein G(I)/G(S)/G(O) subunit gamma-7 [K04543]
  GNG8 (115862262): guanine nucleotide-binding protein G(I)/G(S)/G(O) subunit gamma-8 [K04544]
  GNG10 (115854589): guanine nucleotide-binding protein G(I)/G(S)/G(O) subunit gamma-10 [K04545]
  115853693: guanine nucleotide-binding protein G(I)/G(S)/G(O) subunit gamma-11 [K04546]
  GNG13 (115861461): guanine nucleotide-binding protein G(I)/G(S)/G(O) subunit gamma-13 [K04547]
  115853512: guanine nucleotide-binding protein G(T) subunit gamma-T1 [K04548]
  GNGT2 (115843661): guanine nucleotide-binding protein G(I)/G(S)/G(O) subunit gamma-T2 [K04549]
  GRM1 (115851356): metabotropic glutamate receptor 1 [K04603]
  GRM5 (115841683): metabotropic glutamate receptor 5 [K04604]
  GRM2 (115858918): metabotropic glutamate receptor 2 [K04605]
  GRM3 (115853573): metabotropic glutamate receptor 3 [K04606]
  GRM4 (115860869): metabotropic glutamate receptor 4 [K04607]
  GRM6 (115846248): metabotropic glutamate receptor 6 [K04608]
  GRM7 (115844072): metabotropic glutamate receptor 7 [K04609]
  GRM8 (115851920): metabotropic glutamate receptor 8 [K04610]
  GNAI1 (115840856): guanine nucleotide-binding protein G(i) subunit alpha [K04630]
  GNAI2 (115858889): guanine nucleotide-binding protein G(i) subunit alpha [K04630]
  GNAI3 (115859697): guanine nucleotide-binding protein G(i) subunit alpha [K04630]
  GNAS (115844532): guanine nucleotide-binding protein G(s) subunit alpha [K04632]
  138842343: guanine nucleotide-binding protein G(s) subunit alpha [K04632]
  GNAQ (115863786): guanine nucleotide-binding protein G(q) subunit alpha [K04634]
  CACNA1C (115841104): voltage-dependent calcium channel L type alpha-1C [K04850]
  CACNA1D (115858982): voltage-dependent calcium channel L type alpha-1D [K04851]
  ITPR1 (115859112): inositol 1,4,5-triphosphate receptor type 1 [K04958]
  ITPR2 (115839157): inositol 1,4,5-triphosphate receptor type 2 [K04959]
  TRPC1 (115862011): transient receptor potential cation channel subfamily C member 1 [K04964]
  KCNJ3 (115851046): potassium inwardly-rectifying channel subfamily J member 3 [K04997]
  GRIA1 (115840796): glutamate receptor 1 [K05197]
  GRIA2 (115858145): glutamate receptor 2 [K05198]
  GRIA3 (115846296): glutamate receptor 3 [K05199]
  GRIA4 (115841684): glutamate receptor 4 [K05200]
  GRIK1 (115865896): glutamate receptor, ionotropic kainate 1 [K05201]
  GRIK2 (115866995): glutamate receptor, ionotropic kainate 2 [K05202]
  GRIK3 (115859749): glutamate receptor, ionotropic kainate 3 [K05203]
  GRIK4 (115843471): glutamate receptor, ionotropic kainate 4 [K05204]
  115862376: glutamate receptor, ionotropic kainate 5 [K05205]
  GRIK5 (132593892): glutamate receptor, ionotropic kainate 5 [K05205]
  GRIN1 (115842868): glutamate receptor ionotropic, NMDA 1 [K05208]
  GRIN2A (115867575): glutamate receptor ionotropic, NMDA 2A [K05209]
  GRIN2B (115844340): glutamate receptor ionotropic, NMDA 2B [K05210]
  GRIN2C (115842594): glutamate receptor ionotropic, NMDA 2C [K05211]
  GRIN2D (115862224): glutamate receptor ionotropic, NMDA 2D [K05212]
  GRIN3A (115838710): glutamate receptor ionotropic, NMDA 3A [K05213]
  GRIN3B (115846637): glutamate receptor ionotropic, NMDA 3B [K05214]
  SLC1A1 (115863860): excitatory amino acid transporter 3 [K05612]
  SLC1A2 (115857547): solute carrier family 1 (glial high affinity glutamate transporter), member 2 [K05613]
  SLC1A3 (115849920): solute carrier family 1 (glial high affinity glutamate transporter), member 3 [K05614]
  SLC1A6 (115865527): solute carrier family 1 (high affinity glutamate/aspartate transporter), member 6 [K05617]
  SLC1A7 (115860426): solute carrier family 1 (glutamate transporter), member 7 [K05618]
  PLCB3 (115840589): (RefSeq) 1-phosphatidylinositol 4,5-bisphosphate phosphodiesterase beta-3 [K05858; EC 3.1.4.11]
  PLCB2 (115845249): (RefSeq) 1-phosphatidylinositol 4,5-bisphosphate phosphodiesterase beta-2 isoform X1 [K05858; EC 3.1.4.11]
  PLCB4 (115861605): (RefSeq) 1-phosphatidylinositol 4,5-bisphosphate phosphodiesterase beta-4 isoform X1 [K05858; EC 3.1.4.11]
  PLCB1 (115861608): (RefSeq) 1-phosphatidylinositol 4,5-bisphosphate phosphodiesterase beta-1 isoform X1 [K05858; EC 3.1.4.11]
  PPP3R1 (115864050): serine/threonine-protein phosphatase 2B regulatory subunit [K06268]
  ADCY1 (115860958): adenylate cyclase 1 [K08041; EC 4.6.1.1]
  ADCY2 (115853197): adenylate cyclase 2 [K08042; EC 4.6.1.1]
  ADCY3 (115854254): adenylate cyclase 3 [K08043; EC 4.6.1.1]
  ADCY4 (115852165): adenylate cyclase 4 [K08044; EC 4.6.1.1]
  ADCY5 (115854405): adenylate cyclase 5 [K08045; EC 4.6.1.1]
  ADCY6 (115841380): adenylate cyclase 6 [K08046; EC 4.6.1.1]
  ADCY7 (115840303): adenylate cyclase 7 [K08047; EC 4.6.1.1]
  ADCY8 (115863242): adenylate cyclase 8 [K08048; EC 4.6.1.1]
  ADCY9 (115848149): adenylate cyclase 9 [K08049; EC 4.6.1.1]
  DLG4 (115856124): (RefSeq) disks large homolog 4 isoform X2 [K11828]
  SLC17A8 (115852964): MFS transporter, ACS family, solute carrier family 17 (sodium-dependent inorganic phosphate cotransporter), member 6/7/8 [K12302]
  SLC17A6 (115857687): MFS transporter, ACS family, solute carrier family 17 (sodium-dependent inorganic phosphate cotransporter), member 6/7/8 [K12302]
  SLC17A7 (115862162): MFS transporter, ACS family, solute carrier family 17 (sodium-dependent inorganic phosphate cotransporter), member 6/7/8 [K12302]
  SLC38A2 (115841410): solute carrier family 38 (sodium-coupled neutral amino acid transporter), member 2 [K14207]
  SLC38A1 (115841411): solute carrier family 38 (sodium-coupled neutral amino acid transporter), member 1 [K14990]
  DLGAP1 (115842061): discs, large-associated protein 1 [K15008]
  SHANK2 (115840402): SH3 and multiple ankyrin repeat domains protein [K15009]
  SHANK1 (115849058): SH3 and multiple ankyrin repeat domains protein [K15009]
  SHANK3 (115852604): SH3 and multiple ankyrin repeat domains protein [K15009]
  HOMER1 (115847088): homer [K15010]
  HOMER2 (115864623): homer [K15010]
  HOMER3 (115865347): homer [K15010]
  PLA2G4B (115845254): cytosolic phospholipase A2 [K16342; EC 3.1.1.4]
  PLA2G4F (115845266): cytosolic phospholipase A2 [K16342; EC 3.1.1.4]
  PLA2G4D (115845280): cytosolic phospholipase A2 [K16342; EC 3.1.1.4]
  PLA2G4E (115845299): cytosolic phospholipase A2 [K16342; EC 3.1.1.4]
  PLA2G4A (115861842): cytosolic phospholipase A2 [K16342; EC 3.1.1.4]
  PRKCB (115861107): classical protein kinase C beta type [K19662; EC 2.7.11.13]
  PRKCG (115847731): classical protein kinase C gamma type [K19663; EC 2.7.11.13]
  LZTS3 (115847569): leucine zipper putative tumor suppressor 3 [K26472]
  NCDN (115860115): neurochondrin [K27819]

Name of this pathway: Glutamatergic synapse - Globicephala melas (long-finned pilot whale)
KEGG pathway gmf04724
Class: Organismal Systems > Nervous system
